chlorogenic acid biosynthesis I

Organism: Corchorus capsularis
Source: CcapsularisCyc enzyme list, placed on PMN pathways by enzyme name (computationally predicted pathway/genome database)

Reaction steps:
1. L-quinate + (E)-4-coumaroyl-CoA => trans-5-O-(4-coumaroyl)-D-quinate + coenzyme A (EC 2.3.1.133; RXN-2601)
   enzyme: hydroxycinnamoyl-CoA quinate hydroxycinnamoyltransferase, encoded by CCACVL1_27274
2. shikimate + (E)-4-coumaroyl-CoA => 4-coumaroylshikimate + coenzyme A (EC 2.3.1.133; 2.3.1.133-RXN)
   enzyme: shikimate O-hydroxycinnamoyltransferase, encoded by CCACVL1_08524, CCACVL1_08525, CCACVL1_11843, CCACVL1_14034, CCACVL1_10396
3. 4-coumaroylshikimate + NADPH + dioxygen + H+ => 5-O-caffeoylshikimate + NADP+ + H2O (EC 1.14.13.36; RXN-2581)
   enzyme: p-coumaroyl ester 3'-hydroxylase, encoded by CCACVL1_00456, CCACVL1_26869
4. 5-O-caffeoylshikimate + coenzyme A => (E)-caffeoyl-CoA + shikimate (EC 2.3.1; RXN-2621)
   no enzyme is linked to this step in the database
5. H+ + trans-5-O-(4-coumaroyl)-D-quinate + dioxygen + NADPH => chlorogenate + H2O + NADP+ (EC 1.14.13.36; 1.14.13.36-RXN)
   enzyme: trans-5-O-(4-coumaroyl)-D-quinate,NADPH:oxygen oxidoreductase (3-hydroxylating), encoded by CCACVL1_00456, CCACVL1_26869, CCACVL1_28247
   follows step 1
6. chlorogenate + coenzyme A <=> (E)-caffeoyl-CoA + L-quinate (EC 2.3.1; RXN-2622)
   no enzyme is linked to this step in the database
7. S-adenosyl-L-methionine + (E)-caffeoyl-CoA => H+ + feruloyl-CoA + S-adenosyl-L-homocysteine (EC 2.1.1.104; CAFFEOYL-COA-O-METHYLTRANSFERASE-RXN)
   enzyme: caffeoyl-CoA O-methyltransferase, encoded by CCACVL1_16979, CCACVL1_26397, CCACVL1_19487, CCACVL1_20596, CCACVL1_02034, CCACVL1_21991, CCACVL1_02036
   follows step 4

Genes (16): CCACVL1_27274, CCACVL1_08524, CCACVL1_08525, CCACVL1_11843, CCACVL1_14034, CCACVL1_10396, CCACVL1_00456, CCACVL1_26869, CCACVL1_28247, CCACVL1_16979, CCACVL1_26397, CCACVL1_19487, CCACVL1_20596, CCACVL1_02034, CCACVL1_21991, CCACVL1_02036

Identifier: PWY-6039
Pathway class: Cinnamate Biosynthesis
Linked pathways: (E)-4-coumaroyl-CoA -> phenylpropanoid biosynthesis, initial reactions
Evidence in the reference record: computational

Summary (from the reference record of this pathway):
Chlorogenic acids (CGAs) are a group of soluble phenolic compounds that are produced by a variety of plants, including Coffea canephora (robusta coffee). CGAs include esters formed between certain hydroxycinnamic acids and quinate or its derivative shikimate. The most common CGA compound is 5-caffeoylquinate (5-CQA) [PMID 17333503]. Other main groups of CGAs identified in green coffee beans include other CQA isomers, as well as dicaffeoylquinic and feruloylquinic acid isomers [PMID 12861362]. CGAs fulfil various physiological roles in plants. For example, they are known to be involved in the protection of plants from abiotic stresses such as UV damage and in increased resistance to bacterial infections [PMID 15107863]. Biosynthesis of 5-CQA can be catalyzed by the cytochrome P450 enzyme, CYP98A36. However, that enzyme can only hydroxylate the chlorogenic acid precursor 4-coumaroyl quinate. Another enzyme, CYP98A35, is able to metabolize both 4-coumaroyl quinate and 4-coumaroylshikimate with the same efficiency. CGA biosynthesis and accumulation occurred mainly in the shoot tip and in the phloem of the vascular bundles. The biosynthetic activity of chlorogenic acids was clearly reduced in ripening and ripe seeds, especially in Coffea canephora [PMID 18069248]. An alternate pathway for CGA biosynthesis is described in chlorogenic acid biosynthesis II.
